Organism: Mus musculus (translated from human by orthology)

Regulation collected from pathway and interaction resources:
Atr acts on [this gene product] [SPIKE; PMID 18077418]
Nedd4 (E3 ubiquitin-protein ligase NEDD4) activates [this gene product] [SIGNOR; PMID 21813641]
E2f4 (Transcription factor E2F4) regulates transcription of [this gene product] [HTRIdb; PMID 17531812]
Foxp3 (Forkhead box protein P3) regulates transcription of [this gene product] [HTRIdb; PMID 20554955]
Binding partners, no direction known: Arrdc3 [HuRI, IntAct; PMID 25416956, 32296183]; Cul1 [HINT, InnateDB, Lit-BM-17; PMID 18826954, 19617556, 21813641, 21940857, 23201271, 24949976, 25411243, 29499133, 37339624, 21145461, 21247897, 24192928, 25349211, 26906416]; Cul2 [HINT, InnateDB; PMID 18826954, 19617556, 23201271, 28581483, 21145461]; Cul3 [HINT, InnateDB; PMID 18826954, 19617556, 23201271, 25349211, 26906416, 33961781, 21145461]; Cul4b [HINT, InnateDB; PMID 18826954, 19617556, 23201271, 31973889, 21145461]; Cul5 [HINT, InnateDB; PMID 18826954, 19617556, 23201271, 30587576, 21145461]; Dazap2 [HPRD, HuRI, IntAct, SPIKE; PMID 16189514, 25416956, 32296183, 17145710]; Laptm5 [HPRD, SPIKE; PMID 15231748]; Lzts2 [HuRI, IntAct; PMID 25416956, 32296183]; Rnf11 [HPRD, SPIKE; PMID 15231748]; Smad2 [HPRD, SPIKE; PMID 15231748]; Trim39 [HPRD, HuRI, IntAct, SPIKE; PMID 16189514, 25416956, 27107012, 32296183, 17145710]; Ube2m [BioGRID, ELM, HINT, IntAct, Lit-BM-17; PMID 21940857, 29547693, 30803229, 23201271, 18826954, 19617556, 24949976, 26906416, 28581483, 29074978, 29499133, 33945681, 33961781, 35544948, 21145461, 25349211, 25411243]

Target: Dcun1d1
Identifier: A0A0G2JFP2